Glycerol fermentation in Tetrapisispora phaffii CBS 4417

Class: Polyol metabolism. Proteins placed by automatic annotation (unreviewed entries).

Sub-pathway: glycerone phosphate from glycerol (oxidative route)
Step 2 of 2: glycerone kinase (EC 2.7.1.29); triokinase (EC 2.7.1.28). Genes: TPHA0B01670 (TPHA_0B01670, G8BPA9)
  dihydroxyacetone + ATP = dihydroxyacetone phosphate + ADP + H(+) [RHEA:15773]
  D-glyceraldehyde + ATP = D-glyceraldehyde 3-phosphate + ADP + H(+) [RHEA:13941]
